Organism: Halorubrum lacusprofundi ATCC 49239, genome GCF_000022205.1 (Euryarchaeota); 9 of 18 orthologous groups of one pathway present.

- GlpA, Glycerol-3-phosphate dehydrogenase (COG0578; EC 1.1.5.3): HLAC_RS05555 (WP_015909864.1, 582 aa)
- DAK1, Dihydroxyacetone kinase (COG2376; EC 2.7.1.29;EC 2.7.1.121): HLAC_RS07215 (WP_015910188.1, 333 aa), HLAC_RS07220 (WP_015910189.1, 252 aa)
- GldA, Glycerol dehydrogenase (COG0371; EC 1.1.1.6): HLAC_RS03250 (WP_012659889.1, 350 aa), HLAC_RS10490 (WP_015910809.1, 366 aa)
- PksG, 3-hydroxy-3-methylglutaryl CoA synthase (COG3425; EC 2.3.3.10): HLAC_RS11495 (WP_015911010.1, 447 aa)
- HMG1, Hydroxymethylglutaryl-CoA reductase (COG1257; EC 1.1.1.34): HLAC_RS10040 (WP_015910722.1, 407 aa)
- ERG12, Mevalonate kinase (COG1577; EC 2.7.1.36): HLAC_RS09090 (WP_015910542.1, 338 aa)
- MVD1, Mevalonate pyrophosphate decarboxylase (COG3407; EC 4.1.1.33): HLAC_RS07110 (WP_015910164.1, 332 aa)
- Idi, Isopentenyldiphosphate isomerase (COG1443; EC 5.3.3.2): HLAC_RS09740 (WP_015910662.1, 196 aa)
- IspA, Geranylgeranyl pyrophosphate synthase (COG0142; EC 2.5.1.10): HLAC_RS01200 (WP_012659487.1, 280 aa), HLAC_RS10185 (WP_015910751.1, 348 aa)
Not found in this genome: GpsA (COG0240), ERG8 (COG3890), LldD (COG1304), Dxr (COG0743), IspD (COG1211), IspE (COG1947), IspF (COG0245), IspG (COG0821), IspH (COG0761)

Pathway or system: Isoprenoid biosynthesis.
